# Pyruvate metabolism - Candidatus Amoebophilus asiaticus
KEGG pathway aas00620
Organism: Candidatus Amoebophilus asiaticus (Prokaryotes > Bacteria > Bacteroidota > Amoebophilus)
Genes are placed on KEGG's reference pathway by orthology. The organism may not use every step.
Class: Metabolism > Carbohydrate metabolism

[Pyruvate oxidation, pyruvate => acetyl-CoA (module M00307, complete in this genome)]
(1) Pyruvate + Thiamin diphosphate => 2-(alpha-Hydroxyethyl)thiamine diphosphate. Pyruvate + Thiamin diphosphate <=> 2-(alpha-Hydroxyethyl)thiamine diphosphate + CO2 (R00014, EC 1.2.4.1). Catalysed by pyruvate dehydrogenase E1 component subunit alpha: Aasi_1605; pyruvate dehydrogenase E1 component subunit beta: Aasi_0651.
(2) 2-(alpha-Hydroxyethyl)thiamine diphosphate + Enzyme N6-(lipoyl)lysine <=> [Dihydrolipoyllysine-residue acetyltransferase] S-acetyldihydrolipoyllysine + Thiamin diphosphate (R03270, EC 1.2.4.1). Catalysed by pyruvate dehydrogenase E1 component subunit alpha: Aasi_1605; pyruvate dehydrogenase E1 component subunit beta: Aasi_0651.
(3) [Dihydrolipoyllysine-residue acetyltransferase] S-acetyldihydrolipoyllysine <=> Acetyl-CoA + Enzyme N6-(dihydrolipoyl)lysine. Acetyl-CoA + Enzyme N6-(dihydrolipoyl)lysine <=> CoA + [Dihydrolipoyllysine-residue acetyltransferase] S-acetyldihydrolipoyllysine (R02569, EC 2.3.1.12). Catalysed by pyruvate dehydrogenase E2 component (dihydrolipoyllysine-residue acetyltransferase): Aasi_0029.
* Alternative to steps 1-3: Pyruvate => Acetyl-CoA. Pyruvate + CoA + NAD+ <=> Acetyl-CoA + CO2 + NADH + H+ (R00209, EC 1.2.1.104). Catalysed by pyruvate dehydrogenase E1 component subunit alpha: Aasi_1605; pyruvate dehydrogenase E1 component subunit beta: Aasi_0651; dihydrolipoyl dehydrogenase: Aasi_0435; pyruvate dehydrogenase E2 component (dihydrolipoyllysine-residue acetyltransferase): Aasi_0029.
(4) Enzyme N6-(dihydrolipoyl)lysine <=> Enzyme N6-(lipoyl)lysine. Enzyme N6-(dihydrolipoyl)lysine + NAD+ <=> Enzyme N6-(lipoyl)lysine + NADH + H+ (R07618, EC 1.8.1.4). Catalysed by dihydrolipoyl dehydrogenase: Aasi_0435.

[Further reactions]
* Phosphoenolpyruvate => Pyruvate. ATP + Pyruvate <=> ADP + Phosphoenolpyruvate (R00200, EC 2.7.1.40). Catalysed by pyruvate kinase: Aasi_1209, Aasi_1420.
* (S)-Malate <=> Pyruvate. (S)-Malate + NAD+ <=> Pyruvate + CO2 + NADH + H+ (R00214, EC 1.1.1.38). Catalysed by malate dehydrogenase (oxaloacetate-decarboxylating): Aasi_0353.
* Acetyl-CoA => Malonyl-CoA. ATP + Acetyl-CoA + HCO3- <=> ADP + Orthophosphate + Malonyl-CoA (R00742, EC 6.4.1.2). Catalysed by acetyl-CoA carboxylase, biotin carboxylase subunit: Aasi_0716; acetyl-CoA carboxylase carboxyl transferase subunit alpha: Aasi_0321; acetyl-CoA carboxylase carboxyl transferase subunit beta: Aasi_1431; acetyl-CoA carboxylase biotin carboxyl carrier protein: Aasi_0715.
* Oxaloacetate <=> Phosphoenolpyruvate. ATP + Oxaloacetate <=> ADP + Phosphoenolpyruvate + CO2 (R00341, EC 4.1.1.49). Catalysed by phosphoenolpyruvate carboxykinase (ATP): Aasi_1049.
* Phosphoenolpyruvate => Pyruvate. Nucleoside triphosphate + Pyruvate <=> NDP + Phosphoenolpyruvate (R02320, EC 2.7.1.40). Catalysed by pyruvate kinase: Aasi_1209, Aasi_1420.
* (R)-S-Lactoylglutathione => (R)-Lactate. (R)-S-Lactoylglutathione + H2O <=> Glutathione + (R)-Lactate (R01736, EC 3.1.2.6). Catalysed by hydroxyacylglutathione hydrolase: Aasi_0630.

[Modules complete in this genome]
* Pyruvate oxidation, pyruvate => acetyl-CoA (M00307)
